MapMan bin: Protein biosynthesis > ribosome biogenesis > large ribosomal subunit (LSU) > LSU processome > pre-60S ribosomal subunit nuclear assembly > PES-BOP1-WDR12 (PeBoW) complex > component WDR12
Species: Ananas comosus
Database: MapMan bin assignment (PLAZA 5.0)
Identifier: 17.1.2.2.1.10.3
Parent bin: Protein biosynthesis > ribosome biogenesis > large ribosomal subunit (LSU) > LSU processome > pre-60S ribosomal subunit nuclear assembly > PES-BOP1-WDR12 (PeBoW) complex

Genes assigned to this bin (1):
- LOC109719795 (ribosome biogenesis protein WDR12 homolog)
